Cytoskeleton organisation > microfilament network > myosin microfilament-based motor protein activities > myosin adaptor protein (MadA)
Populus trichocarpa, MapMan bin assignment (PLAZA 5.0)

Identifier: 20.2.4.4
Parent bin: Cytoskeleton organisation > microfilament network > myosin microfilament-based motor protein activities

Genes assigned to this bin (6):
LOC7480698, LOC7494649, LOC7464834, LOC18100027, LOC7482619, LOC7465194
